L-tryptophan biosynthesis in Schumannella luteola

Class: Amino-acid biosynthesis. Proteins placed by automatic annotation (unreviewed entries).

Sub-pathway: L-tryptophan from chorismate
Step 1 of 5: anthranilate synthase (EC 4.1.3.27). Genes: trpE (BJ979_002666, A0A852YFG7)
  chorismate + L-glutamine = anthranilate + pyruvate + L-glutamate + H(+) [RHEA:21732]
Step 2 of 5: anthranilate phosphoribosyltransferase (EC 2.4.2.18). Genes: trpD (BJ979_002725, A0A852YQW2)
  N-(5-phospho-beta-D-ribosyl)anthranilate + diphosphate = 5-phospho-alpha-D-ribose 1-diphosphate + anthranilate [RHEA:11768]
Step 4 of 5: indole-3-glycerol-phosphate synthase (EC 4.1.1.48). Genes: trpC (BJ979_002663, A0A852YJA1)
  1-(2-carboxyphenylamino)-1-deoxy-D-ribulose 5-phosphate + H(+) = (1S,2R)-1-C-(indol-3-yl)glycerol 3-phosphate + CO2 + H2O [RHEA:23476]
Step 5 of 5: tryptophan synthase (EC 4.2.1.20). Genes: trpB (BJ979_002662, A0A852YAQ1), trpA (BJ979_002661, A0A852YS02)
  (1S,2R)-1-C-(indol-3-yl)glycerol 3-phosphate + L-serine = D-glyceraldehyde 3-phosphate + L-tryptophan + H2O [RHEA:10532]
